Thiamine diphosphate biosynthesis in Azomonas agilis

Class: Cofactor biosynthesis. Proteins placed by automatic annotation (unreviewed entries).

Sub-pathway: thiamine phosphate from 4-amino-2-methyl-5-diphosphomethylpyrimidine and 4-methyl-5-(2-phosphoethyl)-thiazole
Step 1 of 1: thiamine phosphate synthase (EC 2.5.1.3). Genes: thiE (LX59_01265, A0A562IZL6)
  2-[(2R,5Z)-2-carboxy-4-methylthiazol-5(2H)-ylidene]ethyl phosphate + 4-amino-2-methyl-5-(diphosphooxymethyl)pyrimidine + 2 H(+) = thiamine phosphate + CO2 + diphosphate [RHEA:47844]
  2-(2-carboxy-4-methylthiazol-5-yl)ethyl phosphate + 4-amino-2-methyl-5-(diphosphooxymethyl)pyrimidine + 2 H(+) = thiamine phosphate + CO2 + diphosphate [RHEA:47848]
  4-methyl-5-(2-phosphooxyethyl)-thiazole + 4-amino-2-methyl-5-(diphosphooxymethyl)pyrimidine + H(+) = thiamine phosphate + diphosphate [RHEA:22328]

Sub-pathway: thiamine diphosphate from thiamine phosphate
Step 1 of 1: thiamine-phosphate kinase (EC 2.7.4.16). Genes: thiL (LX59_00166, A0A562J1U5)
  thiamine phosphate + ATP = thiamine diphosphate + ADP [RHEA:15913]

Not placed at a step:
Member: tRNA uracil 4-sulfurtransferase (EC 2.8.1.4). Genes: thiI (LX59_01645, A0A562IKF8)
  [ThiI sulfur-carrier protein]-S-sulfanyl-L-cysteine + a uridine in tRNA + 2 reduced [2Fe-2S]-[ferredoxin] + ATP + H(+) = [ThiI sulfur-carrier protein]-L-cysteine + a 4-thiouridine in tRNA + 2 oxidized [2Fe-2S]-[ferredoxin] + AMP + diphosphate [RHEA:24176]
  [ThiS sulfur-carrier protein]-C-terminal Gly-Gly-AMP + S-sulfanyl-L-cysteinyl-[cysteine desulfurase] + AH2 = [ThiS sulfur-carrier protein]-C-terminal-Gly-aminoethanethioate + L-cysteinyl-[cysteine desulfurase] + A + AMP + 2 H(+) [RHEA:43340]
Member: phosphomethylpyrimidine synthase (EC 4.1.99.17). Genes: thiC (LX59_01712, A0A562IKS6)
  5-amino-1-(5-phospho-beta-D-ribosyl)imidazole + S-adenosyl-L-methionine = 4-amino-2-methyl-5-(phosphooxymethyl)pyrimidine + CO + 5'-deoxyadenosine + formate + L-methionine + 3 H(+) [RHEA:24840]
Member: thiazole synthase (EC 2.8.1.10). Genes: thiG (LX59_01023, A0A562IZW0)
  [ThiS sulfur-carrier protein]-C-terminal-Gly-aminoethanethioate + 2-iminoacetate + 1-deoxy-D-xylulose 5-phosphate = [ThiS sulfur-carrier protein]-C-terminal Gly-Gly + 2-[(2R,5Z)-2-carboxy-4-methylthiazol-5(2H)-ylidene]ethyl phosphate + 2 H2O + H(+) [RHEA:26297]
Other members. Genes: LX59_02377 (A0A562I043), LX59_01264 (A0A562IZ61)
